homocysteine biosynthesis

Organism: Streptococcus pneumoniae D39
Source: SPNE373153Cyc 17.0 (computationally predicted pathway/genome database)

Identifier: PWY-5344
Pathway class: Other Amino Acid Biosynthesis
Part of: superpathway of methionine biosynthesis (by sulfhydrylation)
Linked pathways: L-homoserine -> homoserine biosynthesis
Evidence: computational

Reaction steps:
1. L-homoserine + acetyl-CoA => O-acetyl-L-homoserine + coenzyme A (EC 2.3.1.31; HOMOSERINE-O-ACETYLTRANSFERASE-RXN)
   no enzyme is linked to this step in the database
2. O-acetyl-L-homoserine + hydrogen sulfide => H+ + L-homocysteine + acetate (EC 2.5.1.49; ACETYLHOMOSER-CYS-RXN)
   enzyme: O-acetylhomoserine aminocarboxypropyltransferase/cysteine synthase, encoded by SPD_1073; located in cytoplasm

Genes (1): SPD_1073
